A KEGG organism pathway
Organism: Eptesicus fuscus (big brown bat) (Eukaryotes > Animals > Mammals > Chiroptera)
Genes are placed on KEGG's reference pathway by orthology. The organism may not use every step.

[Genes]
* 129151971: large subunit 28S/25S ribosomal RNA [K01982]
* 129151972: large subunit 5.8S ribosomal RNA [K01986]
* MRPL1 (103287917): large subunit ribosomal protein L1 [K02863]
* MRPL10 (103297108): large subunit ribosomal protein L10 [K02864]
* RPL10A (103295518): large subunit ribosomal protein L10Ae [K02865]
* RPL10L (103294932): large subunit ribosomal protein L10e [K02866]
* 103300663: large subunit ribosomal protein L10e [K02866]
* RPL10 (103302228): large subunit ribosomal protein L10e [K02866]
* 114228014: large subunit ribosomal protein L10e [K02866]
* MRPL11 (103290953): large subunit ribosomal protein L11 [K02867]
* RPL11 (103291956): large subunit ribosomal protein L11e [K02868]
* 103293826: large subunit ribosomal protein L11e [K02868]
* 129151589: 60S ribosomal protein L12-like [K02870]
* 129151590: 60S ribosomal protein L12-like [K02870]
* RPL13 (103284465): large subunit ribosomal protein L13e [K02873]
* 103287834: large subunit ribosomal protein L13e [K02873]
* MRPL14 (103296624): large subunit ribosomal protein L14 [K02874]
* RPL14 (103297970): large subunit ribosomal protein L14e [K02875]
* 103304051: large subunit ribosomal protein L14e [K02875]
* MRPL15 (103287633): large subunit ribosomal protein L15 [K02876]
* 103295007: 60S ribosomal protein L15-like [K02877]
* MRPL16 (103292677): large subunit ribosomal protein L16 [K02878]
* 103286805: large subunit ribosomal protein L17 [K02879]
* MRPL17 (103302784): large subunit ribosomal protein L17 [K02879]
* MRPL18 (103297929): large subunit ribosomal protein L18 [K02881]
* 103283719: large subunit ribosomal protein L18Ae [K02882]
* RPL18A (103299557): large subunit ribosomal protein L18Ae [K02882]
* RPL18 (103297658): large subunit ribosomal protein L18e [K02883]
* RPL19 (103297131): large subunit ribosomal protein L19e [K02885]
* MRPL2 (103296649): large subunit ribosomal protein L2 [K02886]
* MRPL20 (103295270): large subunit ribosomal protein L20 [K02887]
* 103298823: large subunit ribosomal protein L20 [K02887]
* MRPL21 (103291056): large subunit ribosomal protein L21 [K02888]
* 114234944: LOW QUALITY PROTEIN: 60S ribosomal protein L21 [K02889]
* 129151071: large subunit ribosomal protein L22 [K02890]
* 103284459: large subunit ribosomal protein L22e [K02891]
* RPL22L1 (103286730): large subunit ribosomal protein L22e [K02891]
* RPL22 (103295390): large subunit ribosomal protein L22e [K02891]
* 129149698: large subunit ribosomal protein L22e [K02891]
* MRPL23 (103303255): large subunit ribosomal protein L23 [K02892]
* RPL23A (103291721): 60S ribosomal protein L23a [K02893]
* 129148350: 60S ribosomal protein L23a-like [K02893]
* RPL23 (103297124): large subunit ribosomal protein L23e [K02894]
* MRPL24 (103298853): large subunit ribosomal protein L24 [K02895]
* RSL24D1 (103287444): large subunit ribosomal protein L24e [K02896]
* RPL24 (103304492): large subunit ribosomal protein L24e [K02896]
* RPL26L1 (103291548): large subunit ribosomal protein L26e [K02898]
* RPL26 (103296870): large subunit ribosomal protein L26e [K02898]
* 103301077: large subunit ribosomal protein L26e [K02898]
* MRPL27 (103297061): large subunit ribosomal protein L27 [K02899]
* 114227279: 60S ribosomal protein L27a-like [K02900]
* 103292219: 60S ribosomal protein L27 [K02901]
* RPL27 (103293064): 60S ribosomal protein L27 [K02901]
* 103295175: 60S ribosomal protein L27-like [K02901]
* MRPL28 (103300771): large subunit ribosomal protein L28 [K02902]
* RPL28 (103304195): large subunit ribosomal protein L28e [K02903]
* 129150678: large subunit ribosomal protein L28e [K02903]
* RPL29 (103298342): 60S ribosomal protein L29 [K02905]
* MRPL3 (103296567): large subunit ribosomal protein L3 [K02906]
* MRPL30 (103304224): large subunit ribosomal protein L30 [K02907]
* 103287836: large subunit ribosomal protein L30e [K02908]
* RPL30 (103292322): large subunit ribosomal protein L30e [K02908]
* 129147808: 60S ribosomal protein L31-like [K02910]
* MRPL32 (103303763): large subunit ribosomal protein L32 [K02911]
* 103289627: 60S ribosomal protein L32-like [K02912]
* 103301581: 60S ribosomal protein L32-like [K02912]
* 103305110: 60S ribosomal protein L32-like [K02912]
* 129149126: 60S ribosomal protein L32-like [K02912]
* MRPL33 (103305503): large subunit ribosomal protein L33 [K02913]
* 114235144: large subunit ribosomal protein L33 [K02913]
* MRPL34 (103300879): large subunit ribosomal protein L34 [K02914]
* 129150461: 60S ribosomal protein L34-like [K02915]
* MRPL35 (103299054): large subunit ribosomal protein L35 [K02916]
* RPL35 (103298510): large subunit ribosomal protein L35e [K02918]
* 103303803: large subunit ribosomal protein L35e [K02918]
* MRPL36 (103305308): large subunit ribosomal protein L36 [K02919]
* RPL36 (103294203): large subunit ribosomal protein L36e [K02920]
* 103303809: large subunit ribosomal protein L36e [K02920]
* RPL37A (103289330): 60S ribosomal protein L37a [K02921]
* 103292970: LOW QUALITY PROTEIN: 60S ribosomal protein L37a-like [K02921]
* 103295289: 60S ribosomal protein L37a-like [K02921]
* 103304685: 60S ribosomal protein L39-like [K02924]
* 103304995: 60S ribosomal protein L39 [K02924]
* RPL3 (103289072): large subunit ribosomal protein L3e [K02925]
* RPL3L (103290589): large subunit ribosomal protein L3e [K02925]
* MRPL4 (103301137): large subunit ribosomal protein L4 [K02926]
* 103296800: ubiquitin-large subunit ribosomal protein L40e [K02927]
* UBA52 (103299537): ubiquitin-60S ribosomal protein L40 [K02927]
* 129148793: ubiquitin-large subunit ribosomal protein L40e [K02927]
* RPL36AL (103294941): 60S ribosomal protein L36a-like [K02929]
* 103297193: 60S ribosomal protein L36a-like [K02929]
* 114226986: 60S ribosomal protein L36a-like [K02929]
* 129149483: 60S ribosomal protein L36a-like [K02929]
* RPL4 (103283791): large subunit ribosomal protein L4e [K02930]
* 103289000: 60S ribosomal protein L5 [K02932]
* RPL5 (103298015): 60S ribosomal protein L5 [K02932]
* RPL6 (103287067): large subunit ribosomal protein L6e [K02934]
* 103299991: large subunit ribosomal protein L6e [K02934]
* MRPL12 (103298230): large subunit ribosomal protein L7/L12 [K02935]
* RPL7A (103295997): 60S ribosomal protein L7a isoform X1 [K02936]
* RPL7 (103293943): large subunit ribosomal protein L7e [K02937]
* 103297444: large subunit ribosomal protein L7e [K02937]
* RPL8 (103302649): large subunit ribosomal protein L8e [K02938]
* MRPL9 (114233643): large subunit ribosomal protein L9 [K02939]
* 103283766: 60S ribosomal protein L9-like [K02940]
* RPLP0 (103287253): large subunit ribosomal protein LP0 [K02941]
* 103296851: large subunit ribosomal protein LP0 [K02941]
* RPLP1 (103283768): 60S acidic ribosomal protein P1 [K02942]
* 103284399: 60S acidic ribosomal protein P1-like isoform X1 [K02942]
* RPLP2 (103302542): large subunit ribosomal protein LP2 [K02943]
* 103295533: small subunit ribosomal protein S10e [K02947]
* MRPS11 (103301947): small subunit ribosomal protein S11 [K02948]
* RPS11 (103297628): small subunit ribosomal protein S11e [K02949]
* MRPS12 (103284337): small subunit ribosomal protein S12 [K02950]
* RPS13 (103294596): small subunit ribosomal protein S13e [K02953]
* MRPS14 (103289981): small subunit ribosomal protein S14 [K02954]
* RPS14 (103295751): small subunit ribosomal protein S14e [K02955]
* MRPS15 (103294879): small subunit ribosomal protein S15 [K02956]
* 103305062: 40S ribosomal protein S15a [K02957]
* RPS15 (103294425): small subunit ribosomal protein S15e [K02958]
* 103304427: small subunit ribosomal protein S15e [K02958]
* MRPS16 (103289583): small subunit ribosomal protein S16 [K02959]
* RPS16 (103284324): small subunit ribosomal protein S16e [K02960]
* MRPS17 (103286072): small subunit ribosomal protein S17 [K02961]
* RPS17 (103289769): small subunit ribosomal protein S17e [K02962]
* 103295815: small subunit ribosomal protein S17e [K02962]
* MRPS18C (103287886): small subunit ribosomal protein S18 [K02963]
* MRPS18A (103296628): small subunit ribosomal protein S18 [K02963]
* RPS18 (103303045): small subunit ribosomal protein S18e [K02964]
* 129149010: small subunit ribosomal protein S18e [K02964]
* RPS19 (103303221): small subunit ribosomal protein S19e [K02966]
* 129149168: small subunit ribosomal protein S19e [K02966]
* MRPS2 (103296134): small subunit ribosomal protein S2 [K02967]
* RPS20 (103287626): 40S ribosomal protein S20 isoform X2 [K02969]
* 103293907: 40S ribosomal protein S20-like [K02969]
* 103297834: 40S ribosomal protein S20-like [K02969]
* 129147706: 40S ribosomal protein S20 [K02969]
* MRPS21 (103298965): small subunit ribosomal protein S21 [K02970]
* 103285633: small subunit ribosomal protein S21e [K02971]
* RPS21 (103300236): small subunit ribosomal protein S21e [K02971]
* RPS23 (103305356): small subunit ribosomal protein S23e [K02973]
* 129147834: 40S ribosomal protein S24-like [K02974]
* 103287377: ubiquitin-small subunit ribosomal protein S27Ae [K02977]
* 103300845: ubiquitin-small subunit ribosomal protein S27Ae [K02977]
* RPS27A (103305394): ubiquitin-40S ribosomal protein S27a [K02977]
* 114231013: 40S ribosomal protein S27-like [K02978]
* 129151988: 40S ribosomal protein S29-like [K02980]
* RPS2 (103290493): small subunit ribosomal protein S2e [K02981]
* FAU (103302074): small subunit ribosomal protein S30e [K02983]
* RPS3A (103288326): small subunit ribosomal protein S3Ae [K02984]
* 103288800: small subunit ribosomal protein S3Ae [K02984]
* RPS3 (103293604): 40S ribosomal protein S3 [K02985]
* RPS4X (103300716): small subunit ribosomal protein S4e [K02987]
* 103301770: small subunit ribosomal protein S4e [K02987]
* MRPS5 (103303573): small subunit ribosomal protein S5 [K02988]
* RPS5 (103304160): small subunit ribosomal protein S5e [K02989]
* MRPS6 (103289923): small subunit ribosomal protein S6 [K02990]
* RPS6 (103289188): 40S ribosomal protein S6 isoform X1 [K02991]
* 129150159: small subunit ribosomal protein S6e [K02991]
* MRPS7 (103298294): small subunit ribosomal protein S7 [K02992]
* 103305334: small subunit ribosomal protein S7 [K02992]
* RPS7 (103305609): small subunit ribosomal protein S7e [K02993]
* RPS8 (103304730): small subunit ribosomal protein S8e [K02995]
* MRPS9 (103296809): small subunit ribosomal protein S9 [K02996]
* RPS9 (103303685): small subunit ribosomal protein S9e [K02997]
* RACK1 (103301650): receptor of activated protein C kinase 1 [K14753]
* MRPL58 (103298302): peptidyl-tRNA hydrolase ICT1, mitochondrial isoform X1 [K15033; EC 3.1.1.29]
* AURKAIP1 (103295268): aurora kinase A-interacting protein [K16830]
* MRPS22 (103296117): small subunit ribosomal protein S22 [K17401]
* MRPS23 (103291658): small subunit ribosomal protein S23 [K17402]
* MRPS24 (103303612): small subunit ribosomal protein S24 [K17403]
* MRPS25 (103295882): small subunit ribosomal protein S25 [K17404]
* MRPS26 (103285837): small subunit ribosomal protein S26 [K17405]
* MRPS27 (103305179): small subunit ribosomal protein S27 [K17406]
* TPD52 (103283983): small subunit ribosomal protein S28 [K17407]
* DAP3 (103298886): small subunit ribosomal protein S29 [K17408]
* MRPS30 (103295248): small subunit ribosomal protein S30 [K17409]
* MRPS31 (103295608): small subunit ribosomal protein S31 [K17410]
* 103284183: small subunit ribosomal protein S33 [K17411]
* MRPS33 (103294084): small subunit ribosomal protein S33 [K17411]
* MRPS34 (103290484): small subunit ribosomal protein S34 [K17412]
* MRPS35 (103285170): small subunit ribosomal protein S35 [K17413]
* MRPL37 (129150266): large subunit ribosomal protein L37 [K17418]
* MRPL38 (103298275): large subunit ribosomal protein L38 [K17419]
* MRPL39 (103289857): large subunit ribosomal protein L39 [K17420]
* MRPL41 (103295982): large subunit ribosomal protein L41 [K17422]
* MRPL43 (103288648): large subunit ribosomal protein L43 [K17424]
* MRPL44 (103289261): large subunit ribosomal protein L44 [K17425; EC 3.1.26.-]
* MRPL46 (103301941): large subunit ribosomal protein L46 [K17427]
* MRPL47 (103286754): large subunit ribosomal protein L47 [K17428]
* MRPL48 (103293674): large subunit ribosomal protein L48 [K17429]
* MRPL49 (103302075): large subunit ribosomal protein L49 [K17430]
* MRPL50 (103286384): large subunit ribosomal protein L50 [K17431]
* 103283613: large subunit ribosomal protein L51 [K17432]
* MRPL51 (103289008): large subunit ribosomal protein L51 [K17432]
* MRPL52 (103301532): large subunit ribosomal protein L52 [K17433]
* MRPL54 (103294240): large subunit ribosomal protein L54 [K17435]
* MRPL55 (103295009): large subunit ribosomal protein L55 [K17436]
* PTCD3 (103299083): pentatricopeptide repeat domain-containing protein 3 (small subunit ribosomal protein S39) [K17659]

Name of this pathway: Ribosome - Eptesicus fuscus (big brown bat)
KEGG pathway efus03010
Class: Genetic Information Processing > Translation
